# Ribosome - Legionella cardiaca
KEGG pathway lcad03010
Organism: Legionella cardiaca (Prokaryotes > Bacteria > other Gammaproteobacteria > Legionella)
Projected from a reference pathway through KEGG orthologs, so not all of it need apply to this organism.
Only part of this genome's gene assignments is listed here.
Class: Genetic Information Processing > Translation

Genes:
- PXX05_00675: 16S ribosomal RNA [K01977]
- PXX05_05445: 16S ribosomal RNA [K01977]
- PXX05_11410: 16S ribosomal RNA [K01977]
- PXX05_12165: 16S ribosomal RNA [K01977]
- rplA (PXX05_12100): 50S ribosomal protein L1 [K02863]
- rplJ (PXX05_12095): 50S ribosomal protein L10 [K02864]
- rplK (PXX05_12105): 50S ribosomal protein L11 [K02867]
- rplM (PXX05_11165): 50S ribosomal protein L13 [K02871]
- rplN (PXX05_12000): 50S ribosomal protein L14 [K02874]
- rplO (PXX05_11955): 50S ribosomal protein L15 [K02876]
- rplP (PXX05_12015): 50S ribosomal protein L16 [K02878]
- rplQ (PXX05_11920): 50S ribosomal protein L17 [K02879]
- rplR (PXX05_11970): 50S ribosomal protein L18 [K02881]
- rplS (PXX05_11490): 50S ribosomal protein L19 [K02884]
- rplB (PXX05_12035): 50S ribosomal protein L2 [K02886]
- rplT (PXX05_11190): 50S ribosomal protein L20 [K02887]
- rplU (PXX05_01380): 50S ribosomal protein L21 [K02888]
- rplV (PXX05_12025): 50S ribosomal protein L22 [K02890]
- rplW (PXX05_12040): 50S ribosomal protein L23 [K02892]
- rplX (PXX05_11995): 50S ribosomal protein L24 [K02895]
- PXX05_01375: 50S ribosomal protein L25/general stress protein Ctc [K02897]
- rpmA (PXX05_01385): 50S ribosomal protein L27 [K02899]
- rpmB (PXX05_01235): 50S ribosomal protein L28 [K02902]
- rpmC (PXX05_12010): 50S ribosomal protein L29 [K02904]
- rplC (PXX05_12050): 50S ribosomal protein L3 [K02906]
- rpmD (PXX05_11960): 50S ribosomal protein L30 [K02907]
- rpmE (PXX05_00600): 50S ribosomal protein L31 [K02909]
- rpmF (PXX05_05340): 50S ribosomal protein L32 [K02911]
- rpmG (PXX05_01230): 50S ribosomal protein L33 [K02913]
- rpmH (PXX05_13620): 50S ribosomal protein L34 [K02914]
- rpmI (PXX05_11195): 50S ribosomal protein L35 [K02916]
- rpmJ (PXX05_11945): 50S ribosomal protein L36 [K02919]
- rplD (PXX05_12045): 50S ribosomal protein L4 [K02926]
- rplE (PXX05_11990): 50S ribosomal protein L5 [K02931]
- rplF (PXX05_11975): 50S ribosomal protein L6 [K02933]
- rplL (PXX05_12090): 50S ribosomal protein L7/L12 [K02935]
- rplI (PXX05_06400): 50S ribosomal protein L9 [K02939]
- rpsA (PXX05_04850): 30S ribosomal protein S1 [K02945]
- rpsJ (PXX05_12055): 30S ribosomal protein S10 [K02946]
- rpsK (PXX05_11935): 30S ribosomal protein S11 [K02948]
- rpsL (PXX05_12075): 30S ribosomal protein S12 [K02950]
- rpsM (PXX05_11940): 30S ribosomal protein S13 [K02952]
- rpsN (PXX05_11985): 30S ribosomal protein S14 [K02954]
- rpsO (PXX05_14920): 30S ribosomal protein S15 [K02956]
- rpsP (PXX05_11475): 30S ribosomal protein S16 [K02959]
- rpsQ (PXX05_12005): 30S ribosomal protein S17 [K02961]
- rpsR (PXX05_06410): 30S ribosomal protein S18 [K02963]
- rpsS (PXX05_12030): 30S ribosomal protein S19 [K02965]
- rpsB (PXX05_06875): 30S ribosomal protein S2 [K02967]
- rpsT (PXX05_09685): 30S ribosomal protein S20 [K02968]
- rpsU (PXX05_01045): 30S ribosomal protein S21 [K02970]
- rpsC (PXX05_12020): 30S ribosomal protein S3 [K02982]
- rpsD (PXX05_11930): 30S ribosomal protein S4 [K02986]
- rpsE (PXX05_11965): 30S ribosomal protein S5 [K02988]
- rpsF (PXX05_06415): 30S ribosomal protein S6 [K02990]
- rpsG (PXX05_12070): 30S ribosomal protein S7 [K02992]
- rpsH (PXX05_11980): 30S ribosomal protein S8 [K02994]
- rpsI (PXX05_11160): 30S ribosomal protein S9 [K02996]
